Organism: Azospirillum ramasamyi. Proteins placed by automatic annotation (unreviewed entries).

Sub-pathway: protoheme from protoporphyrin-IX
Step 1 of 1: protoporphyrin ferrochelatase (EC 4.98.1.1); coproporphyrin ferrochelatase (EC 4.99.1.9). Genes: hemH (DM194_11735, A0A2U9S667)
  heme b + 2 H(+) = protoporphyrin IX + Fe(2+) [RHEA:22584]
  Fe-coproporphyrin III + 2 H(+) = coproporphyrin III + Fe(2+) [RHEA:49572]

Pathway: protoheme biosynthesis (porphyrin-containing compound metabolism) in Azospirillum ramasamyi.
